Organism: Cenchrus purpureus
Source: MapMan bin assignment (PLAZA 5.0)

Component (2):
GWHGAORA019302, GWHGAORA051340

Component (3):
GWHGAORA006360, GWHGAORA014115, GWHGAORA049464

MapMan bin: Protein biosynthesis > ribosome biogenesis > large ribosomal subunit (LSU) > LSU processome > pre-60S ribosomal subunit nuclear assembly > PES-BOP1-WDR12 (PeBoW) complex
Identifier: 17.1.2.2.1.10
Parent bin: Protein biosynthesis > ribosome biogenesis > large ribosomal subunit (LSU) > LSU processome > pre-60S ribosomal subunit nuclear assembly
Child terms with annotated genes: Protein biosynthesis > ribosome biogenesis > large ribosomal subunit (LSU) > LSU processome > pre-60S ribosomal subunit nuclear assembly > PES-BOP1-WDR12 (PeBoW) complex > component PES (2); Protein biosynthesis > ribosome biogenesis > large ribosomal subunit (LSU) > LSU processome > pre-60S ribosomal subunit nuclear assembly > PES-BOP1-WDR12 (PeBoW) complex > component WDR12 (3)
